Gene list: KEGG_TOCOPHEROL_O-METHYLTRANSFERASE
Species: Populus trichocarpa
Database: PlantGSEA
Description: tocopherol O-methyltransferase

Genes (1):
- Potri.013G077000
